Path2Models BMID000000141714: Pentose phosphate pathway
Organism: Anoxybacillus flavithermus (strain DSM 21510 / WK1)
23 reactions and 31 genes.
The model assigns no subsystems; reactions are grouped by the KEGG pathway of their KEGG reaction, so a group may be only a fragment of its pathway. Arrows are two-way because the pipeline did not curate directions.

1. D-fructose-1,6-bisphosphate D-glyceraldehyde-3-phosphate-lyase (glycerone-phosphate-forming) (MNXR2184_i), EC 4.1.2.13
   D-fructofuranose 1,6-bisphosphate(4-) <-> D-glyceraldehyde 3-phosphate + glycerone phosphate  (intracellular)
   Genes: AFLV_RS14195 [Aflv_2729] or MetaCyc_GHEO_2818_MONOMER
   KEGG R01068, R01070

2. 2-deoxy-D-ribose-5-phosphate acetaldehyde-lyase (D-glyceraldehyde-3-phosphate-forming) (MNXR1794_i), EC 4.1.2.4
   D-glyceraldehyde 3-phosphate + acetaldehyde <-> 2-deoxy-D-ribofuranose 5-phosphate(2-)  (intracellular)
   Genes: deoC [Aflv_2780] or MetaCyc_GHEO_2869_MONOMER
   KEGG R01066

3. R02750 (MNXR34453_i), EC 2.7.1.15
   H(+) + 2-deoxy-D-ribofuranose 5-phosphate(2-) + ADP <-> ATP + Deoxyribose  (intracellular)
   Genes: rbsK [Aflv_2672]
   KEGG R02750

4. 2-deoxy-D-ribose 1-phosphate 1,5-phosphomutase (MNXR4396_i), EC 5.4.2.7
   2-deoxy-alpha-D-ribose 1-phosphate(2-) <-> 2-deoxy-D-ribofuranose 5-phosphate(2-)  (intracellular)
   Genes: deoB [Aflv_0998] or MetaCyc_GHEO_1073_MONOMER
   KEGG R02749

5. Sedoheptulose-7-phosphate:D-glyceraldehyde-3-phosphate glycolaldehyde transferase (MNXR56324_i), EC 2.2.1.1
   sedoheptulose 7-phosphate(2-) + D-glyceraldehyde 3-phosphate <-> D-xylulose 5-phosphate(2-) + D-ribose 5-phosphate  (intracellular)
   Genes: tkt [Aflv_1502] or MetaCyc_GHEO_1575_MONOMER
   KEGG R01641

6. ATP:D-ribose-5-phosphate diphosphotransferase (MNXR55861_i), EC 2.7.6.1
   H(+) + AMP + 5-phosphoribosyl diphosphate <-> ATP + D-ribose 5-phosphate  (intracellular)
   Genes: AFLV_RS00280 [Aflv_0044] or MetaCyc_GHEO_56_MONOMER
   KEGG R01049

7. D-Ribose 1,5-phosphomutase (MNXR55844_i), EC 5.4.2.2, 5.4.2.7
   alpha-D-ribose 1-phosphate(2-) <-> D-ribose 5-phosphate  (intracellular)
   Genes: deoB [Aflv_0998] or AFLV_RS12040 [Aflv_2333] or MetaCyc_GHEO_1073_MONOMER
   KEGG R01057

8. ATP:D-ribose 5-phosphotransferase (MNXR57089_i), EC 2.7.1.15
   H(+) + ADP + D-ribose 5-phosphate <-> ATP + beta-D-ribose  (intracellular)
   Genes: rbsK [Aflv_2672]
   KEGG R01051

9. D-ribose-5-phosphate aldose-ketose-isomerase (MNXR55894_i), EC 5.3.1.20, 5.3.1.6
   D-ribulose 5-phosphate(2-) <-> D-ribose 5-phosphate  (intracellular)
   Genes: rpiB [Aflv_2715] or MetaCyc_GHEO_2804_MONOMER
   KEGG R01056

10. D-Ribulose-5-phosphate 3-epimerase (MNXR4653_i), EC 5.1.3.1
   D-xylulose 5-phosphate(2-) <-> D-ribulose 5-phosphate(2-)  (intracellular)
   Genes: rpe [Aflv_1784] or MetaCyc_GHEO_1855_MONOMER
   KEGG R01529

11. 6-phospho-D-gluconate:NADP+ 2-oxidoreductase (decarboxylating) (MNXR2793_i), EC 1.1.1.-, 1.1.1.44
   CO(2) + D-ribulose 5-phosphate(2-) + NADPH <-> 6-phosphonatooxy-D-gluconate + NADP(+)  (intracellular)
   Genes: gndA [Aflv_0976] or MetaCyc_GHEO_1051_MONOMER
   KEGG R01528

12. 6-Phospho-D-glucono-1,5-lactone lactonohydrolase (MNXR4190_i), EC 3.1.1.31
   H2O + 6-O-phosphono-D-glucono-1,5-lactone <-> H(+) + 6-phosphonatooxy-D-gluconate  (intracellular)
   Genes: MetaCyc_GHEO_1053_MONOMER
   KEGG R02035

13. D-glucose-6-phosphate:NADP+ 1-oxidoreductase (MNXR2456_i), EC 1.1.1.49
   H(+) + 6-O-phosphono-D-glucono-1,5-lactone + NADPH <-> NADP(+) + beta-D-glucose 6-phosphate(2-)  (intracellular)
   Genes: zwf [Aflv_0978] or MetaCyc_GHEO_1053_MONOMER
   KEGG R00835, R02736

14. alpha-D-Glucose 6-phosphate ketol-isomerase (MNXR6501_i), EC 5.1.3.15, 5.3.1.9
   alpha-D-glucose 6-phosphate(2-) <-> beta-D-glucose 6-phosphate(2-)  (intracellular)
   Genes: AFLV_RS12435 [Aflv_2385]
   KEGG R02739

15. D-glyceraldehyde 3-phosphate:NADP+ oxidoreductase (MNXR6972_i), EC 1.2.1.9
   H2O + NADP(+) + D-glyceraldehyde 3-phosphate <-> 2 H(+) + 3-phospho-D-glycerate + NADPH  (intracellular)
   Genes: MetaCyc_GHEO_589_MONOMER or MetaCyc_GHEO_2607_MONOMER
   KEGG R01058

16. D-Fructose 6-phosphate:D-glyceraldehyde-3-phosphate glycolaldehyde transferase (MNXR35646_i), EC 2.2.1.1
   D-xylulose 5-phosphate(2-) + D-erythrose 4-phosphate(2-) <-> D-glyceraldehyde 3-phosphate + beta-D-fructofuranose 6-phosphate(2-)  (intracellular)
   Genes: tkt [Aflv_1502] or MetaCyc_GHEO_1575_MONOMER
   KEGG R01067, R01830

17. sedoheptulose-7-phosphate:D-glyceraldehyde-3-phosphate glyceronetransferase (MNXR35645_i), EC 2.2.1.2
   D-erythrose 4-phosphate(2-) + beta-D-fructofuranose 6-phosphate(2-) <-> sedoheptulose 7-phosphate(2-) + D-glyceraldehyde 3-phosphate  (intracellular)
   Genes: fsa [Aflv_2728] or MetaCyc_GHEO_2817_MONOMER
   KEGG R01827, R08575

18. D-Xylulose 5-phosphate D-glyceraldehyde-3-phosphate-lyase (adding phosphate; acetyl-phosphate-forming) (MNXR5894_i), EC 4.1.2.22, 4.1.2.9
   H2O + acetyl phosphate(2-) + D-glyceraldehyde 3-phosphate <-> D-xylulose 5-phosphate(2-) + phosphate  (intracellular)
   KEGG R01621

19. ATP:D-fructose-6-phosphate 1-phosphotransferase (MNXR39694_i), EC 2.7.1.11
   H(+) + D-fructofuranose 1,6-bisphosphate(4-) + ADP <-> ATP + beta-D-fructofuranose 6-phosphate(2-)  (intracellular)
   Genes: pfkA [Aflv_0499] or glpX [Aflv_2726] or MetaCyc_GHEO_574_MONOMER
   KEGG R00756, R04779

20. D-Fructose-1,6-bisphosphate 1-phosphohydrolase (MNXR39683_i), EC 3.1.3.11
   H2O + D-fructofuranose 1,6-bisphosphate(4-) <-> beta-D-fructofuranose 6-phosphate(2-) + phosphate  (intracellular)
   Genes: glpX [Aflv_2726] or pfkA [Aflv_0499] or MetaCyc_GHEO_2815_MONOMER
   KEGG R00762, R04780

21. alpha-D-Glucose 6-phosphate ketol-isomerase (MNXR35757_i), EC 5.3.1.9
   beta-D-fructofuranose 6-phosphate(2-) <-> alpha-D-glucose 6-phosphate(2-)  (intracellular)
   Genes: AFLV_RS12435 [Aflv_2385] or MetaCyc_GHEO_2475_MONOMER
   KEGG R02740

22. ADP:D-fructose-6-phosphate 1-phosphotransferase (MNXR39702_i), EC 2.7.1.146
   H(+) + AMP + D-fructofuranose 1,6-bisphosphate(4-) <-> ADP + beta-D-fructofuranose 6-phosphate(2-)  (intracellular)
   Genes: pfkA [Aflv_0499] or glpX [Aflv_2726]
   KEGG R05805, R09084

23. ATP:(R)-glycerate 2-phosphotransferase (MNXR2757_i), EC 2.7.1.165, 2.7.1.31
   H(+) + 2-phospho-D-glycerate + ADP <-> D-glycerate + ATP  (intracellular)
   Genes: MetaCyc_GHEO_1232_MONOMER
   KEGG R08572